Pyrimidine metabolism in Pseudooctadecabacter jejudonensis CECT 8397
Subsystem of EMBL GEMs Pseudooctadecabacter jejudonensis CECT 8397, a genome-scale metabolic model of Pseudooctadecabacter jejudonensis CECT 8397. It holds 3 reactions and 3 genes.
The model file names no subsystems; reactions are grouped by the subsystem or pathway that their identifiers have in BiGG, VMH, KEGG or MetaCyc, so a group may be only a fragment of its pathway.

1. DCTP deaminase (DCTPD2), EC 3.5.4.13
   CTP + H+ + H2O → Ammonium + UTP  (cytosol)
   Genes: WP_085863075.1

2. Nucleoside-triphosphatase (UTP) (NTP7), EC 3.6.1.5
   H2O + UTP → H+ + Phosphate + UDP  (cytosol)
   Genes: WP_085862550.1

3. Thymidylate synthase (FAD dependent) (TMDS3), EC 2.1.1.148
   DUMP + H+ + 5,10-Methylenetetrahydrofolate + NADPH → DTMP + NADP+ + 5,6,7,8-Tetrahydrofolate  (cytosol)
   Genes: WP_085863255.1

Genes: WP_085863075.1, WP_085862550.1, WP_085863255.1